Redox homeostasis > ascorbate-based redox regulation
Chlamydomonas reinhardtii, MapMan bin assignment (PLAZA 5.0)

Identifier: 10.5
Parent bin: Redox homeostasis
Child terms with annotated genes: Redox homeostasis > ascorbate-based redox regulation > ascorbate peroxidase (APX) (3); Redox homeostasis > ascorbate-based redox regulation > monodehydroascorbate reductase (MDAR) (2); Redox homeostasis > ascorbate-based redox regulation > dehydroascorbate reductase (DHAR) (1); Redox homeostasis > ascorbate-based redox regulation > glutathione reductase (GR) (3); Redox homeostasis > ascorbate-based redox regulation > cyt-b561 electron shuttle hemoprotein (CYBASC) (2); Redox homeostasis > ascorbate-based redox regulation > ascorbate metabolism (9)

Redox homeostasis > ascorbate-based redox regulation > ascorbate peroxidase (APX) (3):
CHLRE_02g087700v5, CHLRE_06g285150v5, CHLRE_09g401886v5

Redox homeostasis > ascorbate-based redox regulation > monodehydroascorbate reductase (MDAR) (2):
- CHLRE_06g271200v5 (uncharacterized protein)
- CHLRE_17g712100v5 (uncharacterized protein)

Redox homeostasis > ascorbate-based redox regulation > dehydroascorbate reductase (DHAR) (1):
- CHLRE_10g456750v5 (uncharacterized protein)

Redox homeostasis > ascorbate-based redox regulation > glutathione reductase (GR) (3):
CHLRE_09g396252v5, CHLRE_08g368400v5, CHLRE_06g262100v5

Redox homeostasis > ascorbate-based redox regulation > cyt-b561 electron shuttle hemoprotein (CYBASC) (2):
CHLRE_06g280100v5, CHLRE_13g586600v5

Redox homeostasis > ascorbate-based redox regulation > ascorbate metabolism (9):
CHLRE_06g278202v5, CHLRE_01g019250v5, CHLRE_14g630400v5, CHLRE_13g567100v5, CHLRE_03g177600v5, CHLRE_14g626900v5, CHLRE_02g147650v5, CHLRE_16g672800v5, CHLRE_08g379550v5
